S-adenosyl-L-methionine biosynthesis in Segatella oris C735

Class: Amino-acid biosynthesis. Proteins placed by automatic annotation (unreviewed entries).

Sub-pathway: S-adenosyl-L-methionine from L-methionine
Step 1 of 1: methionine adenosyltransferase (EC 2.5.1.6). Genes: metK (HMPREF0665_01709, D7NDT5)
  L-methionine + ATP + H2O = S-adenosyl-L-methionine + phosphate + diphosphate [RHEA:21080]
